A KEGG organism pathway
Organism: Caldicellulosiruptor kronotskyensis (Prokaryotes > Bacteria > other Bacillota > Caldicellulosiruptor)
The steps and any description are KEGG's general ones. This genome's genes are matched to them by orthology.

Reaction sequence 1:
(1) L-Aspartate => 4-Phospho-L-aspartate. ATP + L-Aspartate <=> ADP + 4-Phospho-L-aspartate (R00480, EC 2.7.2.4). Catalysed by aspartate kinase: Calkro_0731.
(2) 4-Phospho-L-aspartate => L-Aspartate 4-semialdehyde. L-Aspartate 4-semialdehyde + Orthophosphate + NADP+ <=> 4-Phospho-L-aspartate + NADPH + H+ (R02291, EC 1.2.1.11). Catalysed by aspartate-semialdehyde dehydrogenase: Calkro_1562.
(3) L-Aspartate 4-semialdehyde <=> L-Homoserine. L-Homoserine + NAD+ <=> L-Aspartate 4-semialdehyde + NADH + H+ (R01773, EC 1.1.1.3). Catalysed by homoserine dehydrogenase: Calkro_0733. Alternatively: L-Homoserine + NADP+ <=> L-Aspartate 4-semialdehyde + NADPH + H+ (R01775, EC 1.1.1.3). Catalysed by homoserine dehydrogenase: Calkro_0733.
(4) L-Homoserine => O-Phospho-L-homoserine. ATP + L-Homoserine <=> ADP + O-Phospho-L-homoserine (R01771, EC 2.7.1.39). Catalysed by homoserine kinase: Calkro_0732.
(5) O-Phospho-L-homoserine => L-Threonine. O-Phospho-L-homoserine + H2O <=> L-Threonine + Orthophosphate (R01466, EC 4.2.3.1). Catalysed by threonine synthase: Calkro_1971.

Reaction sequence 2 (genes listed for only part of it):
(1) 3-Phospho-D-glycerate <=> 3-Phosphonooxypyruvate. 3-Phospho-D-glycerate + NAD+ <=> 3-Phosphonooxypyruvate + NADH + H+ (R01513, EC 1.1.1.95). Catalysed by D-3-phosphoglycerate dehydrogenase / 2-oxoglutarate reductase: Calkro_0510.
(2) 3-Phosphonooxypyruvate <=> O-Phospho-L-serine. Reaction R04173. No gene is listed for this step.
(3) O-Phospho-L-serine => L-Serine. O-Phospho-L-serine + H2O <=> L-Serine + Orthophosphate (R00582, EC 3.1.3.3). Catalysed by phosphoserine phosphatase: Calkro_1379.

Further reactions:
Glycine <=> L-Serine. 5,10-Methylenetetrahydrofolate + Glycine + H2O <=> Tetrahydrofolate + L-Serine (R00945, EC 2.1.2.1). Catalysed by glycine hydroxymethyltransferase: Calkro_1634.
Dihydrolipoylprotein => Lipoylprotein. Dihydrolipoylprotein + NAD+ <=> Lipoylprotein + NADH + H+ (R03815, EC 1.8.1.4). Catalysed by dihydrolipoyl dehydrogenase: Calkro_1927.
Glycine <=> L-2-Amino-3-oxobutanoic acid. Acetyl-CoA + Glycine <=> CoA + L-2-Amino-3-oxobutanoic acid (R00371, EC 2.3.1.29). Catalysed by glycine C-acetyltransferase: Calkro_0434.
L-Serine => L-Tryptophan. L-Serine + Indoleglycerol phosphate <=> L-Tryptophan + D-Glyceraldehyde 3-phosphate + H2O (R02722, EC 4.2.1.20). Catalysed by tryptophan synthase alpha chain: Calkro_1025; tryptophan synthase beta chain: Calkro_1024.
D-Glycerate => 2-Phospho-D-glycerate. D-Glycerate + ATP <=> 2-Phospho-D-glycerate + ADP (R08572, EC 2.7.1.165). Catalysed by glycerate 2-kinase: Calkro_0586.
2-Phospho-D-glycerate <=> 3-Phospho-D-glycerate (R01518, EC 5.4.2.12). Catalysed by 2,3-bisphosphoglycerate-independent phosphoglycerate mutase: Calkro_1305, Calkro_2211.

Name of this pathway: Glycine, serine and threonine metabolism - Caldicellulosiruptor kronotskyensis
KEGG pathway ckn00260
Class: Metabolism > Amino acid metabolism

Serine is derived from 3-phospho-D-glycerate, an intermediate of glycolysis, and glycine is derived from serine. Threonine is an essential amino acid, which animals cannot synthesize. In bacteria and plants, threonine is derived from aspartate.

Modules complete in this genome:
Threonine biosynthesis, aspartate => homoserine => threonine (M00018)
